Organism: Solanum lycopersicum
Source: MapMan bin assignment (PLAZA 5.0)

Catalytic component NAA10 (1):
- LOC101259670 (N-terminal acetyltransferase A complex subunit NAA10)

Auxiliary component NAA15 (2):
- LOC101245630 (N-terminal acetyltransferase A complex auxiliary subunit NAA15)
- Solyc06g066790.3

MapMan bin: Protein modification > acetylation > NatA N-terminal acetylase complex
Identifier: 18.2.1
Parent bin: Protein modification > acetylation
Child terms with annotated genes: Protein modification > acetylation > NatA N-terminal acetylase complex > catalytic component NAA10 (1); Protein modification > acetylation > NatA N-terminal acetylase complex > auxiliary component NAA15 (2)
